Organism: Saccharolobus solfataricus P2, genome GCF_000007005.1 (Crenarchaeota); 17 of 23 orthologous groups of one pathway present.

- AroGA, 3-deoxy-D-arabino-heptulosonate 7-phosphate (DAHP) synthase (COG2876; EC 2.5.1.54): SSO_RS01510 (WP_009990596.1, 331 aa)
- AroB, 3-dehydroquinate synthetase (COG0337; EC 4.2.3.4): SSO_RS01515 (WP_009990597.1, 354 aa)
- AroD, 3-dehydroquinate dehydratase (COG0710; EC 4.2.1.10): SSO_RS01540 (WP_009990602.1, 220 aa)
- AroE, Shikimate 5-dehydrogenase (COG0169; EC 1.1.1.25): SSO_RS01520 (WP_009990598.1, 269 aa)
- AroK2, Archaeal shikimate kinase (COG1685; EC 2.7.1.71): SSO_RS01530 (WP_009990600.1, 268 aa)
- AroA, 5-enolpyruvylshikimate-3-phosphate synthase (COG0128; EC 2.5.1.19): SSO_RS01535 (WP_009990601.1, 414 aa)
- AroC, Chorismate synthase (COG0082; EC 4.2.3.5): SSO_RS01525 (WP_009990599.1, 391 aa)
- PheA, Chorismate mutase (COG1605; EC 5.4.99.5): SSO_RS01505 (WP_009990595.1, 346 aa)
- PheA2, Prephenate dehydratase (COG0077; EC 4.2.1.51): SSO_RS01220 (WP_009990505.1, 269 aa)
- TyrA, Prephenate dehydrogenase (COG0287; EC 1.3.1.12): SSO_RS01505 (WP_009990595.1, 346 aa)
- TrpE, Anthranilate/para-aminobenzoate synthases component I (COG0147): SSO_RS04455 (WP_009992309.1, 421 aa)
- PabA, Anthranilate/para-aminobenzoate synthase component II (glutamine amidotransferase) (COG0512): SSO_RS04460 (WP_009992310.1, 195 aa)
- TrpD, Anthranilate phosphoribosyltransferase glycosyltransferase domain (COG0547; EC 2.4.2.18): SSO_RS04445 (WP_009992305.1, 345 aa)
- TrpF, Phosphoribosylanthranilate isomerase (COG0135; EC 5.3.1.24): SSO_RS04450 (WP_009992306.1, 204 aa)
- TrpC, Indole-3-glycerol phosphate synthase (COG0134; EC 4.1.1.48): SSO_RS04465 (WP_009992313.1, 248 aa)
- TrpA, Tryptophan synthase alpha chain (COG0159; EC 4.2.1.20): SSO_RS04440 (WP_009992303.1, 243 aa)
- TrpB2, Predicted alternative tryptophan synthase beta-subunit (paralog of TrpB) (COG1350; EC 4.2.1.20): SSO_RS04435 (WP_009992302.1, 425 aa), SSO_RS05645 (WP_010923209.1, 429 aa)
Not found in this genome: AroG1 (COG0722), AroG2 (COG3200), AroQ (COG0757), AroK (COG0703), AroH (COG4401), TrpB (COG0133)

Pathway or system: Aromatic amino acid biosynthesis.
